Organism: Allium sativum
Source: MapMan bin assignment (PLAZA 5.0)

Genes assigned to this bin (3):
- Asa2G01467
- Asa5G00701
- Asa2G01468

MapMan bin: Cytoskeleton organisation > microtubular network > microtubule Tubulin heterodimer formation > Augmin gamma-Tubulin Ring Complex recruiting complex > component AUG2
Identifier: 20.1.2.2.2
Parent bin: Cytoskeleton organisation > microtubular network > microtubule Tubulin heterodimer formation > Augmin gamma-Tubulin Ring Complex recruiting complex
